Phospholipid metabolism in Kribbella qitaiheensis

Class: Lipid metabolism. Proteins placed by automatic annotation (unreviewed entries).

Other members. Genes: pgsA (F1D05_35385, A0A7G6X7K9), F1D05_36435 (A0A7G6X821)
